Hyaluronan biosynthesis in Cyprinus carpio

Class: Glycan biosynthesis. Proteins placed by automatic annotation (unreviewed entries).

Member: hyaluronan synthase (EC 2.4.1.212). Genes: ENSCCRG00010019955.1 (A0A8C1KGJ6), ENSCCRG00010053276.1 (A0A8C1RXE9)
  N-acetyl-beta-D-glucosaminyl-(1->4)-[hyaluronan](n) + UDP-alpha-D-glucuronate = [hyaluronan](n+1) + UDP + H(+) [RHEA:12528]
  [hyaluronan](n) + UDP-N-acetyl-alpha-D-glucosamine = N-acetyl-beta-D-glucosaminyl-(1->4)-[hyaluronan](n) + UDP + H(+) [RHEA:20465]
